Pathway: Sulfur relay system - Thermococcus piezophilus
KEGG pathway tpie04122
Organism: Thermococcus piezophilus (Prokaryotes > Archaea > Methanobacteriota > Thermococcus)
Derived from the reference map by orthology, which does not show that the pathway is active here.
Class: Genetic Information Processing > Folding, sorting and degradation

Ubiquitin and ubiquitin-like proteins (Ubls) are signalling messengers that control many cellular functions, such as cell proliferation, apoptosis, and DNA repair. It is suggested that Ub-protein modification evolved from prokaryotic sulfurtransfer systems. Molybdenum cofactor (Moco) and thiamin are sulfur-containing cofactors whose biosynthesis includes a key sulfur transfer step that uses unique sulfur carrier proteins, MoaD and ThiS. Ubiquitin, MoaD, and ThiS are all structurally related proteins whose C-termini are activated through adenylation by homologous E1-like enzymes. s2T biosynthesis may share similar chemistry with Moco and thiamin synthesis. In Saccharomyces cerevisiae, Urm1 and Uba4 function as part of a ubl protein conjugation system, though they have sequence homology to bacterial sulfur-transfer enzymes and the ability to function in sulfur transfer.

## Interactions and regulation (reference wiring, genes placed by orthology)
A7C91_04045 [moaD]/A7C91_09890 [moaD]/A7C91_10090 [moaD] binds A7C91_04050 [moeB]/A7C91_10455 [moeB].
A7C91_04045 [moaD]/A7C91_09890 [moaD]/A7C91_10090 [moaD] activates A7C91_04060 [MOCS2B].

## Genes
A7C91_04060: molybdenum cofactor biosynthesis protein MoaE [K03635; EC 2.8.1.12]
A7C91_02665: cyclic pyranopterin phosphate synthase [K03639; EC 4.1.99.22]
A7C91_04045: molybdopterin synthase sulfur carrier subunit [K03636]
A7C91_09890: molybdopterin synthase sulfur carrier subunit [K03636]
A7C91_10090: molybdopterin synthase sulfur carrier subunit [K03636]
A7C91_04050: adenylyltransferase [K21029; EC 2.7.7.80]
A7C91_10455: molybdopterin biosynthesis protein MoeB [K21029; EC 2.7.7.80]
A7C91_09695: molybdenum cofactor biosynthesis protein C [K03637; EC 4.6.1.17]
A7C91_09570: molybdenum cofactor biosynthesis protein [K03638; EC 2.7.7.75]
A7C91_00625: tRNA 4-thiouridine(8) synthase ThiI [K03151; EC 2.8.1.4]
A7C91_10450: tRNA 4-thiouridine(8) synthase ThiI [K03151; EC 2.8.1.4]
A7C91_07215: thiamine biosynthesis protein ThiS [K03154]
